Hydrogen sulfide biosynthesis in Novacetimonas maltaceti

Class: Sulfur metabolism. Proteins placed by automatic annotation (unreviewed entries).

Sub-pathway: sulfite from sulfate
Step 1 of 3: sulfate adenylyltransferase (EC 2.7.7.4); adenylyl-sulfate kinase (EC 2.7.1.25). Genes: cysNC (KMAL_18510, A0A2S3W132)
  sulfate + ATP + H(+) = adenosine 5'-phosphosulfate + diphosphate [RHEA:18133]
  adenosine 5'-phosphosulfate + ATP = 3'-phosphoadenylyl sulfate + ADP + H(+) [RHEA:24152]
